Proteasomal Pup-dependent pathway in Propioniciclava tarda

Class: Protein degradation. Proteins placed by automatic annotation (unreviewed entries).

Other members. Genes: ET996_02685 (A0A4V2JTD6)
